cis-vaccenate biosynthesis

Organism: Elaeis guineensis
Source: OilpalmCyc enzyme list, placed on PMN pathways by enzyme name (computationally predicted pathway/genome database)

Identifier: PWY-5973
Synonyms: cis vaccenic acid acid biosynthesis
Pathway class: Unsaturated Fatty Acid Biosynthesis
Linked pathways: a palmitoleoyl-[acp] -> palmitoleate biosynthesis I (from (5Z)-dodec-5-enoate); a cis-vaccenoyl-[acp] -> CDP-diacylglycerol biosynthesis II
Evidence in the reference record: experimental

Summary (from the reference record of this pathway):
The only unsaturated fatty acids found in Escherichia coli, palmitoleate and cis-vaccenate, comprise about one-half the fatty acid content of the organism. The proportion of unsaturated fatty acids is known to increase in Escherichia coli with lower growth temperature, a phenomenon found in most organisms that provides a mechanism for adjusting the lipid phase transition of the membrane phospholipids to differing temperatures. β-ketoacyl-ACP synthase II is the only enzyme that can catalyze the conversion of palmitoleate to cis-vaccenate, and is believed to play a major role in the thermal regulation of fatty acid composition of the membrane phospholipids of Escherichia coli [PMID 6988423]. β-ketoacyl-ACP synthase II is one of three β-ketoacyl-ACP synthases (KAS) in Escherichia coli: β-ketoacyl-ACP synthase I, β-ketoacyl-ACP synthase II and β-ketoacyl-ACP synthase III, encoded by fabB, fabF and fabH, respectively. It has been shown that β-ketoacyl-ACP synthase II is more active at low temperatures (relative to the overall rate of fatty acid synthesis) than at high temperatures [PMID 7002930]. This relative increase results in the production of cis-vaccenate rather than palmitoleate. Furthermore, because the former (but not the later) can be incorporated into both positions of sn-glycerol 3-phosphate, the synthesis of diunsaturated phospholipids occurs and the thermotrophic phase transition of the membrane phospholipids is lowered [PMID 6988423]. Some plant species such as Asclepias syriaca and Dolichandra unguis-cati (Doxantha unguis-cati L.) produce relatively high levels of palmitoleate and cis-vaccenate in their seed oils. The plastidal synthesis of cis-vaccenate from palmitoleate via KASII is thought to be similar to that of the Escherichia coli pathway (in [PMID 20943853]). KAS II enzymes (EC 2.3.1.179) have been characterized in Brassica napus [PMID 11442062] and Spinacia oleracea [PMID 6756317], and a NADH-dependent enoyl-ACP reductase (EC 1.3.1.9) has been characterized in these and several other plant species [PMID 6756317, 1912503, 7075600, 7125663].

Steps:
1. a palmitoleoyl-[acp] + a malonyl-[acp] + H+ => an (11Z)-3-oxooctadec-11-enoyl-[acp] + CO2 + a soluble [acyl-carrier protein] (EC 2.3.1.179; 2.3.1.179-RXN)
   enzyme: 3-oxo-cis-vaccenoyl-[acp] synthase, encoded by p5.00_sc00035_p0142, p5.00_sc00004_p0242, p5.00_sc00036_p0047
2. an (11Z)-3-oxooctadec-11-enoyl-[acp] + NADPH + H+ => a (3R,11Z)-3-hydroxyoctadec-11-enoyl-[acp] + NADP+ (EC 1.1.1.100; RXN-9556)
   no enzyme is linked to this step in the database
3. a (3R,11Z)-3-hydroxyoctadec-11-enoyl-[acp] => a (2E,11Z)-octadeca-2,11-dienoyl-[acp] + H2O (EC 4.2.1.59; RXN-9557)
   no enzyme is linked to this step in the database
4. a (2E,11Z)-octadeca-2,11-dienoyl-[acp] + NADH + H+ => a cis-vaccenoyl-[acp] + NAD+ (EC 1.3.1.9; RXN-9558)
   no enzyme is linked to this step in the database
5. a cis-vaccenoyl-[acp] + H2O => cis-vaccenate + a soluble [acyl-carrier protein] + H+ (EC 3.1.2.14; RXN-9555; location: periplasm (sensu Gram-negative Bacteria), cytosol)
   no enzyme is linked to this step in the database

Genes (3): p5.00_sc00035_p0142, p5.00_sc00004_p0242, p5.00_sc00036_p0047
